Pathway: Ascorbate and aldarate metabolism - Chryseobacterium piperi
KEGG pathway cpip00053
Organism: Chryseobacterium piperi (Prokaryotes > Bacteria > Bacteroidota > Chryseobacterium)
The steps and any description are KEGG's general ones. This genome's genes are matched to them by orthology.
Class: Metabolism > Carbohydrate metabolism

UDP-GlcA/GalA biosynthesis, UDP-Glc => UDP-GlcA => UDP-GalA (module M00999, complete in this genome)
1. UDP-glucose => UDP-glucuronate. UDP-glucose + H2O + 2 NAD+ <=> UDP-glucuronate + 2 NADH + 2 H+ (R00286, EC 1.1.1.22). Catalysed by UDPglucose 6-dehydrogenase: CJF12_12680.
2. UDP-glucuronate <=> UDP-D-galacturonate (R01385, EC 5.1.3.6). Catalysed by UDP-glucuronate 4-epimerase: CJF12_14895.

Further reactions
L-Gulonate <=> L-Gulono-1,4-lactone. L-Gulono-1,4-lactone + H2O <=> L-Gulonate (R02933, EC 3.1.1.17). Catalysed by gluconolactonase: CJF12_07810.
GDP-mannose <=> GDP-L-galactose (R00889, EC 5.1.3.18). Catalysed by GDP-D-mannose 3', 5'-epimerase: CJF12_19095.
L-Galactose => L-Galactono-1,4-lactone. L-Galactose + NAD+ <=> L-Galactono-1,4-lactone + NADH + H+ (R07675, EC 1.1.1.122). Catalysed by D-threo-aldose 1-dehydrogenase: CJF12_04010, CJF12_05645.
D-Glucuronolactone <=> D-Glucarate. D-Glucuronolactone + NAD+ + 2 H2O <=> D-Glucarate + NADH + H+ (R02957, EC 1.2.1.3). Catalysed by aldehyde dehydrogenase (NAD+): CJF12_00655, CJF12_02990.
2,5-Dioxopentanoate <=> 2-Oxoglutarate. 2,5-Dioxopentanoate + NADP+ + H2O <=> 2-Oxoglutarate + NADPH + H+ (R00264, EC 1.2.1.26, 1.2.1.3). Catalysed by aldehyde dehydrogenase (NAD+): CJF12_00655, CJF12_02990; 2,5-dioxopentanoate dehydrogenase: CJF12_03825.
GDP-mannose <=> GDP-L-gulose (R07672, EC 5.1.3.18). Catalysed by GDP-D-mannose 3', 5'-epimerase: CJF12_19095.
GDP-L-gulose <=> GDP-L-galactose (R07673, EC 5.1.3.-). Catalysed by GDP-D-mannose 3', 5'-epimerase: CJF12_19095.

Modules complete in this genome
UDP-GlcA/GalA biosynthesis, UDP-Glc => UDP-GlcA => UDP-GalA (M00999)
